Cytoskeleton organisation > nuclear dynamics > nuclear envelope to cytoskeleton bridging
Zostera marina, MapMan bin assignment (PLAZA 5.0)

Identifier: 20.4.1
Parent bin: Cytoskeleton organisation > nuclear dynamics
Child terms with annotated genes: Cytoskeleton organisation > nuclear dynamics > nuclear envelope to cytoskeleton bridging > actin cytoskeleton connecting factor (SINE) (1)

Cytoskeleton organisation > nuclear dynamics > nuclear envelope to cytoskeleton bridging > actin cytoskeleton connecting factor (SINE) (1):
Zosma03g00730
